Pathway: Lysine biosynthesis - Brevundimonas mediterranea
KEGG pathway bmed00300
Organism: Brevundimonas mediterranea (Prokaryotes > Bacteria > Alphaproteobacteria > Brevundimonas)
Genes are placed on KEGG's reference pathway by orthology. The organism may not use every step.
Class: Metabolism > Amino acid metabolism

Lysine biosynthesis, succinyl-DAP pathway, aspartate => lysine (module M00016, complete in this genome):
(1) L-Aspartate => 4-Phospho-L-aspartate. ATP + L-Aspartate <=> ADP + 4-Phospho-L-aspartate (R00480, EC 2.7.2.4). Catalysed by aspartate kinase: GYM46_06385.
(2) 4-Phospho-L-aspartate => L-Aspartate 4-semialdehyde. L-Aspartate 4-semialdehyde + Orthophosphate + NADP+ <=> 4-Phospho-L-aspartate + NADPH + H+ (R02291, EC 1.2.1.11). Catalysed by aspartate-semialdehyde dehydrogenase: GYM46_08120, GYM46_09570.
(3) L-Aspartate 4-semialdehyde => (2S,4S)-4-Hydroxy-2,3,4,5-tetrahydrodipicolinate. L-Aspartate 4-semialdehyde + Pyruvate <=> (2S,4S)-4-Hydroxy-2,3,4,5-tetrahydrodipicolinate + H2O (R10147, EC 4.3.3.7). Catalysed by 4-hydroxy-tetrahydrodipicolinate synthase: GYM46_04775, GYM46_15090.
(4) (2S,4S)-4-Hydroxy-2,3,4,5-tetrahydrodipicolinate => 2,3,4,5-Tetrahydrodipicolinate. 2,3,4,5-Tetrahydrodipicolinate + NAD+ + H2O <=> (2S,4S)-4-Hydroxy-2,3,4,5-tetrahydrodipicolinate + NADH + H+ (R04198, EC 1.17.1.8). Catalysed by 4-hydroxy-tetrahydrodipicolinate reductase: GYM46_07885. Alternatively: 2,3,4,5-Tetrahydrodipicolinate + NADP+ + H2O <=> (2S,4S)-4-Hydroxy-2,3,4,5-tetrahydrodipicolinate + NADPH + H+ (R04199, EC 1.17.1.8). Catalysed by 4-hydroxy-tetrahydrodipicolinate reductase: GYM46_07885.
(5) 2,3,4,5-Tetrahydrodipicolinate => N-Succinyl-2-L-amino-6-oxoheptanedioate. Succinyl-CoA + 2,3,4,5-Tetrahydrodipicolinate + H2O <=> CoA + N-Succinyl-2-L-amino-6-oxoheptanedioate (R04365, EC 2.3.1.117). Catalysed by 2,3,4,5-tetrahydropyridine-2,6-dicarboxylate N-succinyltransferase: dapD (GYM46_08635).
(6) N-Succinyl-2-L-amino-6-oxoheptanedioate <=> N-Succinyl-LL-2,6-diaminoheptanedioate. N-Succinyl-LL-2,6-diaminoheptanedioate + 2-Oxoglutarate <=> N-Succinyl-2-L-amino-6-oxoheptanedioate + L-Glutamate (R04475, EC 2.6.1.17). Catalysed by acetylornithine/N-succinyldiaminopimelate aminotransferase: GYM46_06155.
(7) N-Succinyl-LL-2,6-diaminoheptanedioate => LL-2,6-Diaminoheptanedioate. N-Succinyl-LL-2,6-diaminoheptanedioate + H2O <=> Succinate + LL-2,6-Diaminoheptanedioate (R02734, EC 3.5.1.18). Catalysed by succinyl-diaminopimelate desuccinylase: dapE (GYM46_06270).
(8) LL-2,6-Diaminoheptanedioate <=> meso-2,6-Diaminoheptanedioate (R02735, EC 5.1.1.7). Catalysed by diaminopimelate epimerase: GYM46_07300.
(9) meso-2,6-Diaminoheptanedioate => L-Lysine. meso-2,6-Diaminoheptanedioate <=> L-Lysine + CO2 (R00451, EC 4.1.1.20). Catalysed by diaminopimelate decarboxylase: lysA (GYM46_09690).

Further reactions:
- meso-2,6-Diaminoheptanedioate => UDP-N-acetylmuramoyl-L-alanyl-gamma-D-glutamyl-meso-2,6-diaminopimelate. ATP + UDP-N-acetylmuramoyl-L-alanyl-D-glutamate + meso-2,6-Diaminoheptanedioate <=> ADP + Orthophosphate + UDP-N-acetylmuramoyl-L-alanyl-gamma-D-glutamyl-meso-2,6-diaminopimelate (R02788, EC 6.3.2.13). Catalysed by UDP-N-acetylmuramoyl-L-alanyl-D-glutamate--2,6-diaminopimelate ligase: GYM46_12150.
- UDP-N-acetylmuramoyl-L-alanyl-gamma-D-glutamyl-meso-2,6-diaminopimelate => UDP-N-acetylmuramoyl-L-alanyl-D-glutamyl-6-carboxy-L-lysyl-D-alanyl-D-alanine. ATP + UDP-N-acetylmuramoyl-L-alanyl-gamma-D-glutamyl-meso-2,6-diaminopimelate + D-Alanyl-D-alanine <=> ADP + Orthophosphate + UDP-N-acetylmuramoyl-L-alanyl-D-glutamyl-6-carboxy-L-lysyl-D-alanyl-D-alanine (R04617, EC 6.3.2.10). Catalysed by UDP-N-acetylmuramoyl-tripeptide--D-alanyl-D-alanine ligase: murF (GYM46_12155).
- L-Homoserine <=> L-Aspartate 4-semialdehyde. L-Homoserine + NAD+ <=> L-Aspartate 4-semialdehyde + NADH + H+ (R01773, EC 1.1.1.3). Catalysed by homoserine dehydrogenase: GYM46_04335.
- L-Homoserine <=> L-Aspartate 4-semialdehyde. L-Homoserine + NADP+ <=> L-Aspartate 4-semialdehyde + NADPH + H+ (R01775, EC 1.1.1.3). Catalysed by homoserine dehydrogenase: GYM46_04335.

Modules complete in this genome:
- Lysine biosynthesis, succinyl-DAP pathway, aspartate => lysine (M00016)
